IMP biosynthesis via de novo pathway in Eubucco bourcierii

Class: Purine metabolism. Proteins placed by automatic annotation (unreviewed entries).

Sub-pathway: 5-amino-1-(5-phospho-D-ribosyl)imidazole from N(2)-formyl-N(1)-(5-phospho-D-ribosyl)glycinamide
Step 2 of 2: phosphoribosylformylglycinamidine cyclo-ligase (EC 6.3.3.1); phosphoribosylamine--glycine ligase (EC 6.3.4.13); phosphoribosylglycinamide formyltransferase 1 (EC 2.1.2.2). Genes: Gart (EUBBOU_R06532, A0A7K8Y4U5)
  2-formamido-N(1)-(5-O-phospho-beta-D-ribosyl)acetamidine + ATP = 5-amino-1-(5-phospho-beta-D-ribosyl)imidazole + ADP + phosphate + H(+) [RHEA:23032]
  5-phospho-beta-D-ribosylamine + glycine + ATP = N(1)-(5-phospho-beta-D-ribosyl)glycinamide + ADP + phosphate + H(+) [RHEA:17453]
  N(1)-(5-phospho-beta-D-ribosyl)glycinamide + (6R)-10-formyltetrahydrofolate = N(2)-formyl-N(1)-(5-phospho-beta-D-ribosyl)glycinamide + (6S)-5,6,7,8-tetrahydrofolate + H(+) [RHEA:15053]

Sub-pathway: 5-amino-1-(5-phospho-D-ribosyl)imidazole-4-carboxamide from 5-amino-1-(5-phospho-D-ribosyl)imidazole-4-carboxylate
Step 2 of 2: adenylosuccinate lyase (EC 4.3.2.2). Genes: Adsl (EUBBOU_R08086, A0A7K8Y4C4)
  N(6)-(1,2-dicarboxyethyl)-AMP = fumarate + AMP [RHEA:16853]
  (2S)-2-[5-amino-1-(5-phospho-beta-D-ribosyl)imidazole-4-carboxamido]succinate = 5-amino-1-(5-phospho-beta-D-ribosyl)imidazole-4-carboxamide + fumarate [RHEA:23920]

Sub-pathway: IMP from 5-formamido-1-(5-phospho-D-ribosyl)imidazole-4-carboxamide
Step 1 of 1: IMP cyclohydrolase (EC 3.5.4.10); phosphoribosylaminoimidazolecarboxamide formyltransferase (EC 2.1.2.3). Genes: Atic (EUBBOU_R10303, A0A7K8X7R1)
  IMP + H2O = 5-formamido-1-(5-phospho-D-ribosyl)imidazole-4-carboxamide [RHEA:18445]
  (6R)-10-formyltetrahydrofolate + 5-amino-1-(5-phospho-beta-D-ribosyl)imidazole-4-carboxamide = 5-formamido-1-(5-phospho-D-ribosyl)imidazole-4-carboxamide + (6S)-5,6,7,8-tetrahydrofolate [RHEA:22192]
  10-formyldihydrofolate + 5-amino-1-(5-phospho-beta-D-ribosyl)imidazole-4-carboxamide = 5-formamido-1-(5-phospho-D-ribosyl)imidazole-4-carboxamide + 7,8-dihydrofolate [RHEA:59144]

Not placed at a step:
Other members. Genes: Airc (EUBBOU_R10819, A0A7K8X7P1)
